# Lysine biosynthesis - Paralcaligenes sp. KSB-10
KEGG pathway park00300
Organism: Paralcaligenes sp. KSB-10 (Prokaryotes > Bacteria > Betaproteobacteria > Paralcaligenes)
Projected from a reference pathway through KEGG orthologs, so not all of it need apply to this organism.
Class: Metabolism > Amino acid metabolism

[Lysine biosynthesis, succinyl-DAP pathway, aspartate => lysine (module M00016, complete in this genome)]
1) L-Aspartate => 4-Phospho-L-aspartate. ATP + L-Aspartate <=> ADP + 4-Phospho-L-aspartate (R00480, EC 2.7.2.4). Catalysed by aspartate kinase: LSG25_06760.
2) 4-Phospho-L-aspartate => L-Aspartate 4-semialdehyde. L-Aspartate 4-semialdehyde + Orthophosphate + NADP+ <=> 4-Phospho-L-aspartate + NADPH + H+ (R02291, EC 1.2.1.11). Catalysed by aspartate-semialdehyde dehydrogenase: asd (LSG25_01445).
3) L-Aspartate 4-semialdehyde => (2S,4S)-4-Hydroxy-2,3,4,5-tetrahydrodipicolinate. L-Aspartate 4-semialdehyde + Pyruvate <=> (2S,4S)-4-Hydroxy-2,3,4,5-tetrahydrodipicolinate + H2O (R10147, EC 4.3.3.7). Catalysed by 4-hydroxy-tetrahydrodipicolinate synthase: dapA (LSG25_06960), LSG25_07665, LSG25_15035.
4) (2S,4S)-4-Hydroxy-2,3,4,5-tetrahydrodipicolinate => 2,3,4,5-Tetrahydrodipicolinate. 2,3,4,5-Tetrahydrodipicolinate + NAD+ + H2O <=> (2S,4S)-4-Hydroxy-2,3,4,5-tetrahydrodipicolinate + NADH + H+ (R04198, EC 1.17.1.8). Catalysed by 4-hydroxy-tetrahydrodipicolinate reductase: dapB (LSG25_10090). Alternatively: 2,3,4,5-Tetrahydrodipicolinate + NADP+ + H2O <=> (2S,4S)-4-Hydroxy-2,3,4,5-tetrahydrodipicolinate + NADPH + H+ (R04199, EC 1.17.1.8). Catalysed by 4-hydroxy-tetrahydrodipicolinate reductase: dapB.
5) 2,3,4,5-Tetrahydrodipicolinate => N-Succinyl-2-L-amino-6-oxoheptanedioate. Succinyl-CoA + 2,3,4,5-Tetrahydrodipicolinate + H2O <=> CoA + N-Succinyl-2-L-amino-6-oxoheptanedioate (R04365, EC 2.3.1.117). Catalysed by 2,3,4,5-tetrahydropyridine-2,6-dicarboxylate N-succinyltransferase: dapD (LSG25_00990).
6) N-Succinyl-2-L-amino-6-oxoheptanedioate <=> N-Succinyl-LL-2,6-diaminoheptanedioate. N-Succinyl-LL-2,6-diaminoheptanedioate + 2-Oxoglutarate <=> N-Succinyl-2-L-amino-6-oxoheptanedioate + L-Glutamate (R04475, EC 2.6.1.17). Catalysed by acetylornithine/N-succinyldiaminopimelate aminotransferase: LSG25_15605; N-succinyldiaminopimelate aminotransferase: dapC (LSG25_00995).
7) N-Succinyl-LL-2,6-diaminoheptanedioate => LL-2,6-Diaminoheptanedioate. N-Succinyl-LL-2,6-diaminoheptanedioate + H2O <=> Succinate + LL-2,6-Diaminoheptanedioate (R02734, EC 3.5.1.18). Catalysed by succinyl-diaminopimelate desuccinylase: dapE (LSG25_00985).
8) LL-2,6-Diaminoheptanedioate <=> meso-2,6-Diaminoheptanedioate (R02735, EC 5.1.1.7). Catalysed by diaminopimelate epimerase: dapF (LSG25_17565).
9) meso-2,6-Diaminoheptanedioate => L-Lysine. meso-2,6-Diaminoheptanedioate <=> L-Lysine + CO2 (R00451, EC 4.1.1.20). Catalysed by diaminopimelate decarboxylase: lysA (LSG25_16725).

[Further reactions]
2-Oxoadipate <=> L-2-Aminoadipate. L-2-Aminoadipate + 2-Oxoglutarate <=> 2-Oxoadipate + L-Glutamate (R01939, EC 2.6.1.39). Catalysed by 2-aminoadipate transaminase: LSG25_17140.
meso-2,6-Diaminoheptanedioate => UDP-N-acetylmuramoyl-L-alanyl-gamma-D-glutamyl-meso-2,6-diaminopimelate. ATP + UDP-N-acetylmuramoyl-L-alanyl-D-glutamate + meso-2,6-Diaminoheptanedioate <=> ADP + Orthophosphate + UDP-N-acetylmuramoyl-L-alanyl-gamma-D-glutamyl-meso-2,6-diaminopimelate (R02788, EC 6.3.2.13). Catalysed by MurE/MurF fusion protein: murF (LSG25_08130).
UDP-N-acetylmuramoyl-L-alanyl-gamma-D-glutamyl-meso-2,6-diaminopimelate => UDP-N-acetylmuramoyl-L-alanyl-D-glutamyl-6-carboxy-L-lysyl-D-alanyl-D-alanine. ATP + UDP-N-acetylmuramoyl-L-alanyl-gamma-D-glutamyl-meso-2,6-diaminopimelate + D-Alanyl-D-alanine <=> ADP + Orthophosphate + UDP-N-acetylmuramoyl-L-alanyl-D-glutamyl-6-carboxy-L-lysyl-D-alanyl-D-alanine (R04617, EC 6.3.2.10). Catalysed by MurE/MurF fusion protein: murF.
L-Homoserine <=> L-Aspartate 4-semialdehyde. L-Homoserine + NAD+ <=> L-Aspartate 4-semialdehyde + NADH + H+ (R01773, EC 1.1.1.3). Catalysed by homoserine dehydrogenase: LSG25_08520.
L-Homoserine <=> L-Aspartate 4-semialdehyde. L-Homoserine + NADP+ <=> L-Aspartate 4-semialdehyde + NADPH + H+ (R01775, EC 1.1.1.3). Catalysed by homoserine dehydrogenase: LSG25_08520.

[Modules complete in this genome]
Lysine biosynthesis, succinyl-DAP pathway, aspartate => lysine (M00016)
